Acarbose and validamycin biosynthesis - Butyrivibrio hungatei
KEGG pathway bhu00525
Organism: Butyrivibrio hungatei (Prokaryotes > Bacteria > Clostridia > Butyrivibrio)
Derived from the reference map by orthology, which does not show that the pathway is active here.
Class: Metabolism > Biosynthesis of other secondary metabolites

## Reactions
- D-Glucose 1-phosphate => dTDP-glucose. dTTP + D-Glucose 1-phosphate <=> Diphosphate + dTDP-glucose (R02328, EC 2.7.7.24). Catalysed by glucose-1-phosphate thymidylyltransferase: bhn_I0530.
- dTDP-glucose => dTDP-4-oxo-6-deoxy-D-glucose. dTDP-glucose <=> dTDP-4-oxo-6-deoxy-D-glucose + H2O (R06513, EC 4.2.1.46). Catalysed by dTDP-glucose 4,6-dehydratase: bhn_I0529.

## Compounds on the reference map, across all species
D-Glucose 1-phosphate; dTDP-glucose; dTDP-4-amino-4,6-dideoxy-D-glucose; Acarbose; dTDP-4-oxo-6-deoxy-D-glucose; Validamycin A; 2-epi-5-epi-Valiolone; 2-epi-5-epi-Valiolone 7-phosphate; 5-epi-Valiolone 7-phosphate; 5-epi-Valiolone; 2-Keto-5-epi-valiolone; Valienone; Valienone 7-phosphate; Salbostatin; Cetoniacytone A; Validoxylamine A; alpha-D-Sedoheptulopyranose 7-phosphate; Acarbose 7IV-phosphate; 5-epi-Valiolol 7-phosphate; 1-epi-Valienol 7-phosphate; 1,7-Diphospho-1-epi-valienol; NDP-1-epi-valienol 7-phosphate; dTDP-acarviose-7-phosphate; 1-epi-Valienol 1-phosphate; NDP-1-epi-valienol; Salbostatin 6'-phosphate; Validamine 7-phosphate; Validone 7-phosphate; Validoxylamine A 7'-phosphate; 2-Amino-5-epi-valiolone; 2-Aminovalienone; Cetoniacytone B; Validamycin B; Valienol 1-phosphate; GDP-valienol; Valienol 7-phosphate

## Related pathways
- Pentose phosphate pathway; Amino sugar and nucleotide sugar metabolism
